Carnitine metabolism in Limimaricola soesokkakensis

Class: Amine and polyamine metabolism. Proteins placed by automatic annotation (unreviewed entries).

Member: carnitine 3-dehydrogenase (EC 1.1.1.108). Genes: CLV79_103342 (A0A1X6Y8Z3)
  carnitine + NAD(+) = 3-dehydrocarnitine + NADH + H(+) [RHEA:19265]
